Organism: Mycolicibacterium austroafricanum. Proteins placed by automatic annotation (unreviewed entries).

Member. Genes: hypF_1 (AELLOGFF_03089, A0A5S9P4K8), hypF_2 (AELLOGFF_05754, A0A5S9R570)
  C-terminal L-cysteinyl-[HypE protein] + carbamoyl phosphate + ATP + H2O = C-terminal S-carboxamide-L-cysteinyl-[HypE protein] + AMP + phosphate + diphosphate + H(+) [RHEA:55636]

Pathway: [NiFe] hydrogenase maturation (protein modification) in Mycolicibacterium austroafricanum.
